Organism: Brassica rapa ssp. Pekinensis
Source: ChinesecabbageCyc enzyme list, placed on PMN pathways by enzyme name (computationally predicted pathway/genome database)

Reactions in order:
1. H2O + L-arginine => urea + L-ornithine (EC 3.5.3.1)
   enzyme: arginase, encoded by BRAA03G026980.3.5C
2. L-ornithine + 2-oxoglutarate => L-glutamate + L-glutamate 5-semialdehyde (EC 2.6.1.13)
   enzyme: ornithine aminotransferase, encoded by BRAA09G022510.3.5C, BRAA09G022520.3.5C, BRAA06G043480.3.5C
3. L-glutamate 5-semialdehyde <=> H+ + H2O + (S)-1-pyrroline-5-carboxylate (spontaneous)
4. (S)-1-pyrroline-5-carboxylate + NAD(P)H + 2 H+ => L-proline + NAD(P)+ (EC 1.5.1.2)
   enzyme: pyrroline-5-carboxylate reductase, encoded by BRAA03G006560.3.5C, BRAA10G024480.3.5C

Genes (6): BRAA03G026980.3.5C, BRAA09G022510.3.5C, BRAA09G022520.3.5C, BRAA06G043480.3.5C, BRAA03G006560.3.5C, BRAA10G024480.3.5C

Pathway name: L-arginine degradation VI (arginase 2 pathway)

Identifier: ARG-PRO-PWY
Pathway class: L-arginine Degradation
Linked pathways: L-proline -> L-proline degradation
Evidence in the reference record: computational

Summary (from the reference record of this pathway):
In AraCyc: The existence of this pathway in Arabidopsis is supported by literature evidence. Arabidopsis enzymes were found for each step of this pathway, suggesting its existence in this organism. However the pathway as it is presented remains to be confirmed. The computational assignment of enzymes and genes to the pathway remains to be validated. In the meantime, more information on curated enzymes from other species can be obtained by clicking on the pathway unification link to MetaCyc (see below).
